One subsystem of EMBL GEMs Thiomicrorhabdus chilensis DSM 12352, a genome-scale metabolic model of Thiomicrorhabdus chilensis DSM 12352: 21 reactions and 23 genes.
The model file names no subsystems; reactions are grouped by the subsystem or pathway that their identifiers have in BiGG, VMH, KEGG or MetaCyc, so a group may be only a fragment of its pathway.

- L-Aspartate + GTP + IMP => N6-(1,2-Dicarboxyethyl)-AMP + GDP + 2 H+ + Phosphate in the cytosol. Adenylosuccinate synthase (EC 6.3.4.4), encoded by WP_028486444.1.
- N6-(1,2-Dicarboxyethyl)-AMP <=> AMP + Fumarate in the cytosol. Adenylsuccinate lyase (EC 4.3.2.2), encoded by WP_028486483.1.
- (S)-2-[5-Amino-1-(5-phospho-D-ribosyl)imidazole-4-carboxamido]succinate <=> 5-Amino-1-(5-Phospho-D-ribosyl)imidazole-4-carboxamide + Fumarate in the cytosol. Adenylosuccinate lyase (EC 4.3.2.2), encoded by WP_028486483.1.
- 10-Formyltetrahydrofolate + 5-Amino-1-(5-Phospho-D-ribosyl)imidazole-4-carboxamide <=> 5-Formamido-1-(5-phospho-D-ribosyl)imidazole-4-carboxamide + 5,6,7,8-Tetrahydrofolate in the cytosol. Phosphoribosylaminoimidazolecarboxamide formyltransferase (EC 2.1.2.3), encoded by WP_028487164.1.
- H2O + IMP <=> 5-Formamido-1-(5-phospho-D-ribosyl)imidazole-4-carboxamide in the cytosol. IMP cyclohydrolase (EC 3.5.4.10), encoded by WP_028487164.1.
- 10-Formyltetrahydrofolate + N1-(5-Phospho-D-ribosyl)glycinamide <=> N2-Formyl-N1-(5-phospho-D-ribosyl)glycinamide + H+ + 5,6,7,8-Tetrahydrofolate in the cytosol. Phosphoribosylglycinamide formyltransferase (EC 2.1.2.2), encoded by WP_028486312.1 or WP_084205695.1.
- ATP + N2-Formyl-N1-(5-phospho-D-ribosyl)glycinamide + L-Glutamine + H2O => ADP + 2-(Formamido)-N1-(5-phospho-D-ribosyl)acetamidine + L-Glutamate + H+ + Phosphate in the cytosol. Phosphoribosylformylglycinamidine synthase (EC 6.3.5.3), encoded by WP_028486354.1.
- ATP + 2-(Formamido)-N1-(5-phospho-D-ribosyl)acetamidine => ADP + 5-amino-1-(5-phospho-D-ribosyl)imidazole + 2 H+ + Phosphate in the cytosol. Phosphoribosylaminoimidazole synthase (EC 6.3.3.1), encoded by WP_028486313.1.
- L-Aspartate + Carbamoyl phosphate => N-Carbamoyl-L-aspartate + H+ + Phosphate in the cytosol. Aspartate carbamoyltransferase (EC 2.1.3.2), encoded by WP_028485871.1.
- (S)-Dihydroorotate + H2O <=> N-Carbamoyl-L-aspartate + H+ in the cytosol. Dihydroorotase (EC 3.5.2.3), encoded by WP_028485805.1 or WP_028485870.1 or WP_028486692.1.
- ATP + L-Glutamine + H2O + UTP => ADP + CTP + L-Glutamate + 2 H+ + Phosphate in the cytosol. CTP synthase (glutamine) (EC 6.3.4.2), encoded by WP_028486569.1.
- (S)-Dihydroorotate + O2 => Hydrogen peroxide + Orotate in the cytosol. Dihydoorotic acid dehydrogenase  irreversible (EC 1.3.99.11), no gene assigned.
- Orotidine 5'-phosphate + Diphosphate <=> Orotate + 5-Phospho-alpha-D-ribose 1-diphosphate in the cytosol. Orotate phosphoribosyltransferase (EC 2.4.2.10), encoded by WP_028485800.1.
- L-Glutamine + H2O + 5-Phospho-alpha-D-ribose 1-diphosphate => L-Glutamate + Diphosphate + 5-Phospho-beta-D-ribosylamine in the cytosol. Glutamine phosphoribosyldiphosphate amidotransferase (EC 2.4.2.14), encoded by WP_028486042.1 or WP_028486895.1.
- ATP + Glycine + 5-Phospho-beta-D-ribosylamine <=> ADP + N1-(5-Phospho-D-ribosyl)glycinamide + H+ + Phosphate in the cytosol. Phosphoribosylglycinamide synthase (EC 6.3.4.13), encoded by WP_028487165.1.
- ATP + Formate + N1-(5-Phospho-D-ribosyl)glycinamide => ADP + N2-Formyl-N1-(5-phospho-D-ribosyl)glycinamide + H+ + Phosphate in the cytosol. GAR transformylase-T (EC 2.1.2.-), encoded by WP_028485661.1.
- H2O + IMP + NAD+ => H+ + NADH + Xanthosine 5'-phosphate in the cytosol. IMP dehydrogenase (EC 1.1.1.205), encoded by WP_028486158.1 or WP_028486372.1.
- ATP + Ammonium + Xanthosine 5'-phosphate => AMP + GMP + 2 H+ + Diphosphate in the cytosol. GMP synthase (EC 6.3.5.2), encoded by WP_028486046.1.
- ATP + L-Glutamine + H2O + Xanthosine 5'-phosphate => AMP + L-Glutamate + GMP + 2 H+ + Diphosphate in the cytosol. GMP synthase (EC 6.3.5.2), encoded by WP_028486046.1 or WP_028486159.1.
- H+ + Orotidine 5'-phosphate => CO2 + UMP in the cytosol. Orotidine-5'-phosphate decarboxylase (EC 4.1.1.23), encoded by WP_028486628.1.
- 5-amino-1-(5-phospho-D-ribosyl)imidazole-4-carboxylate + L-Aspartate + ATP => (S)-2-[5-Amino-1-(5-phospho-D-ribosyl)imidazole-4-carboxamido]succinate + ADP + H+ + Phosphate in the cytosol. Phosphoribosylaminoimidazolesuccinocarboxamide synthase (EC 6.3.2.6), encoded by WP_028487317.1.

Genes: WP_028486483.1, WP_028486444.1, WP_028487164.1, WP_028485871.1, WP_028486569.1, WP_028485805.1, WP_028485870.1, WP_028486692.1, WP_028486312.1, WP_084205695.1, WP_028485661.1, WP_028486042.1, WP_028486895.1, WP_028486046.1, WP_028486159.1, WP_028486158.1, WP_028486372.1, WP_028486628.1, WP_028485800.1, WP_028487165.1, WP_028486313.1, WP_028487317.1, WP_028486354.1

Subsystem: Purine and Pyrimidine Biosynthesis